Clusters of the STRING functional association network
Organism: Oryza nivara

Mixed, incl. Protein modifier of SNC1 1-like, and Putative transcription factor GTE, bromodomain: A0A0E0GJY1, A0A0E0GVE5, A0A0E0H844, A0A0E0HEG5, A0A0E0I6S4, A0A0E0JBA0
Mostly uncharacterized, incl. Positive regulation of autophagy, and Myosin-binding protein: A0A0E0FFY0, A0A0E0FTV6, A0A0E0G4L1, A0A0E0G550, A0A0E0GJ20, A0A0E0GTJ9, A0A0E0H030, A0A0E0HAY4, A0A0E0HVV1, A0A0E0IJL1, A0A0E0IR51, A0A0E0IWK4
Mixed, incl. Positive regulation of autophagy, and Myosin-binding protein: A0A0E0FFY0, A0A0E0FTV6, A0A0E0G4L1, A0A0E0GJ20, A0A0E0GTJ9, A0A0E0HAY4
Mixed, incl. N-terminal C2 in EEIG1 and EHBP1 proteins, and PRA1 family protein: A0A0E0H030, A0A0E0HVV1, A0A0E0IJL1, A0A0E0IR51, A0A0E0IWK4
Mixed, incl. KIP1-like protein, and Rejection of pollen from other species: A0A0E0GJW7, A0A0E0HG93, A0A0E0HG94, A0A0E0I2Z7, A0A0E0IS98
Mixed, incl. ADP binding, and Plant protein of unknown function: A0A0E0GEW6, A0A0E0HIP7, A0A0E0I6R6, A0A0E0I6S0, A0A0E0ICA7, A0A0E0IKF4, A0A0E0J2Q3, A0A0E0J477, A0A0E0J591, A0A0E0J5D0
ADP binding, and Domain in FBox and BRCT domain containing plant proteins: A0A0E0I6S0, A0A0E0IKF4, A0A0E0J2Q3, A0A0E0J591, A0A0E0J5D0
Mixed, incl. Domain of unknown function DUF1771, and Defense response to Gram-negative bacterium: A0A0E0FU03, A0A0E0G5D6, A0A0E0GA97, A0A0E0J5I8, A0A0E0J7W2, A0A0E0JAZ7
Mostly uncharacterized, incl. Domain of unknown function DUF632, and Cytokinin-induced F-Box protein AT3G44326-like: A0A0E0FEY6, A0A0E0FNP0, A0A0E0FPL1, A0A0E0FUU8, A0A0E0G0R7, A0A0E0G5X5, A0A0E0G6D0, A0A0E0GAX6, A0A0E0GBR5, A0A0E0GC81, A0A0E0GCL5, A0A0E0GG40, A0A0E0GI36, A0A0E0GJG4, A0A0E0GJP0, A0A0E0GQF9, A0A0E0GVC3, A0A0E0GW16, A0A0E0H1L9, A0A0E0H3L8, A0A0E0H4B7, A0A0E0H679, A0A0E0HEQ3, A0A0E0HJM7, A0A0E0HLI5, A0A0E0I0M6, A0A0E0I2Z4, A0A0E0I361, A0A0E0I4G8, A0A0E0IB84, A0A0E0IW90, A0A0E0J0A0, A0A0E0J6Q8, A0A0E0J6Y7
Mostly uncharacterized, incl. Cytokinin-induced F-Box protein AT3G44326-like, and Protein of unknown function (DUF679): A0A0E0FEY6, A0A0E0FPL1, A0A0E0G0R7, A0A0E0GAX6, A0A0E0GBR5, A0A0E0GC81, A0A0E0GI36, A0A0E0GJP0, A0A0E0GQF9, A0A0E0GVC3, A0A0E0GW16, A0A0E0H1L9, A0A0E0H4B7, A0A0E0H679, A0A0E0HEQ3, A0A0E0HJM7, A0A0E0I0M6, A0A0E0I2Z4, A0A0E0I361, A0A0E0I4G8, A0A0E0IW90, A0A0E0J0A0, A0A0E0J6Y7
Mostly uncharacterized, incl. Uncharacterized protein At1g76660-like, and Cytokinin-induced F-Box protein AT3G44326-like: A0A0E0FEY6, A0A0E0GAX6, A0A0E0GC81, A0A0E0GI36, A0A0E0GJP0, A0A0E0H679, A0A0E0HEQ3, A0A0E0I2Z4, A0A0E0I361, A0A0E0I4G8, A0A0E0IW90
Mixed, incl. Filament-like plant protein, and Dipeptidyl-peptidase activity: A0A0E0GC81, A0A0E0GJP0, A0A0E0H679, A0A0E0I2Z4, A0A0E0I361
Mixed, incl. Protein of unknown function (DUF679), and Negative regulation of cell population proliferation: A0A0E0FPL1, A0A0E0G0R7, A0A0E0GW16, A0A0E0H4B7, A0A0E0I0M6, A0A0E0J0A0
Mostly uncharacterized, incl. Oberon, coiled-coil region, and Fasciclin domain: A0A0E0FNP0, A0A0E0FUU8, A0A0E0G5X5, A0A0E0G6D0, A0A0E0GCL5, A0A0E0GG40, A0A0E0GJG4, A0A0E0H3L8, A0A0E0HLI5, A0A0E0IB84, A0A0E0J6Q8
Mixed, incl. Oberon, coiled-coil region, and Receptor-like protein kinase FERONIA-like: A0A0E0FUU8, A0A0E0G5X5, A0A0E0GG40, A0A0E0GJG4, A0A0E0H3L8, A0A0E0J6Q8
Mostly uncharacterized, incl. MT-associated protein TORTIFOLIA1/SPIRAL2-like, and Ovate protein family: A0A0E0FKN6, A0A0E0FU99, A0A0E0FV48, A0A0E0FW33, A0A0E0FXJ8, A0A0E0FY10, A0A0E0G4L8, A0A0E0GBD2, A0A0E0GH25, A0A0E0GHY5, A0A0E0GK31, A0A0E0GTA2, A0A0E0GTA9, A0A0E0H4K6, A0A0E0H5H9, A0A0E0HCY4, A0A0E0HDI7, A0A0E0HDT2, A0A0E0HL18, A0A0E0HLE0, A0A0E0HLF8, A0A0E0HS50, A0A0E0HWH5, A0A0E0HZE7, A0A0E0I1H8, A0A0E0I216, A0A0E0I813, A0A0E0IBJ8, A0A0E0IC05, A0A0E0ICU3, A0A0E0IIB4, A0A0E0IJP7, A0A0E0IK61
Mostly uncharacterized, incl. Protein BRANCHLESS TRICHOME-like, and Growth-regulating factor: A0A0E0FU99, A0A0E0FV48, A0A0E0FW33, A0A0E0FXJ8, A0A0E0FY10, A0A0E0G4L8, A0A0E0GBD2, A0A0E0GH25, A0A0E0GK31, A0A0E0GTA2, A0A0E0GTA9, A0A0E0H4K6, A0A0E0HCY4, A0A0E0HDT2, A0A0E0HL18, A0A0E0HLE0, A0A0E0HLF8, A0A0E0HWH5, A0A0E0I813, A0A0E0IBJ8, A0A0E0IC05, A0A0E0ICU3, A0A0E0IIB4, A0A0E0IJP7, A0A0E0IK61
Mixed, incl. Protein BRANCHLESS TRICHOME-like, and CYC/TB1, R domain: A0A0E0FV48, A0A0E0FW33, A0A0E0G4L8, A0A0E0GH25, A0A0E0GK31, A0A0E0HCY4, A0A0E0HDT2, A0A0E0HL18, A0A0E0HWH5, A0A0E0I813, A0A0E0IBJ8, A0A0E0ICU3, A0A0E0IIB4, A0A0E0IK61
Mixed, incl. CYC/TB1, R domain, and DNA-binding domain: A0A0E0FV48, A0A0E0FW33, A0A0E0GK31, A0A0E0HL18, A0A0E0HWH5, A0A0E0I813, A0A0E0IIB4, A0A0E0IK61
Mixed, incl. The ELM2 (Egl-27 and MTA1 homology 2) domain is a small domain of unknown function. It is found in the MTA1 protein that is part of the NuRD complex PUBMED:10226007. The domain is usually found to the N terminus of a myb-like DNA binding domain SANT ..., and Protein BRANCHLESS TRICHOME-like: A0A0E0G4L8, A0A0E0GH25, A0A0E0HCY4, A0A0E0HDT2, A0A0E0IBJ8, A0A0E0ICU3
Mixed, incl. Growth-regulating factor, and Mediator-associated protein 2, plant: A0A0E0FU99, A0A0E0FXJ8, A0A0E0FY10, A0A0E0GBD2, A0A0E0GTA2, A0A0E0GTA9, A0A0E0H4K6, A0A0E0HLE0, A0A0E0HLF8, A0A0E0IC05, A0A0E0IJP7
Mixed, incl. Mediator-associated protein 2, plant, and Domain in the N-terminus of transcription elongation factor S-II (and elsewhere): A0A0E0FY10, A0A0E0GTA2, A0A0E0H4K6, A0A0E0HLE0, A0A0E0IC05
Mixed, incl. MT-associated protein TORTIFOLIA1/SPIRAL2-like, and QWRF family: A0A0E0FU99, A0A0E0FXJ8, A0A0E0GBD2, A0A0E0HLF8, A0A0E0IJP7
Mixed, incl. Protein of unknown function (DUF568), and Protein storage vacuole membrane: A0A0E0FKN6, A0A0E0GHY5, A0A0E0HDI7, A0A0E0HS50, A0A0E0HZE7
Mostly uncharacterized, incl. Protein BPS1, chloroplastic, and BKI1/Probable membrane-associated kinase regulator 1/3/4: A0A0E0FG08, A0A0E0FI84, A0A0E0FLK4, A0A0E0FNK7, A0A0E0FP69, A0A0E0FVF6, A0A0E0FXP5, A0A0E0G0N5, A0A0E0G2Y5, A0A0E0G4M5, A0A0E0G9Z6, A0A0E0GAY8, A0A0E0GCW8, A0A0E0GI02, A0A0E0GZ77, A0A0E0H0J0, A0A0E0H3E4, A0A0E0H721, A0A0E0H805, A0A0E0H8Z9, A0A0E0HB89, A0A0E0HD99, A0A0E0HDW3, A0A0E0HE85, A0A0E0HFM3, A0A0E0HNM7, A0A0E0HNP4, A0A0E0HSB4, A0A0E0HT63, A0A0E0HUM8, A0A0E0HVP7, A0A0E0I3E0, A0A0E0IA83, A0A0E0IDI2, A0A0E0IEB5, A0A0E0IFK4, A0A0E0IFK7, A0A0E0IFV0, A0A0E0ILL1, A0A0E0IM57, A0A0E0IUS2, A0A0E0IWB0, A0A0E0IYM3, A0A0E0J426, A0A0E0J6M9, A0A0E0J7W1, A0A0E0JAW9
Mostly uncharacterized, incl. Protein BPS1, chloroplastic, and NuA4 histone acetyltransferase complex: A0A0E0FG08, A0A0E0FI84, A0A0E0FNK7, A0A0E0FP69, A0A0E0FVF6, A0A0E0FXP5, A0A0E0G0N5, A0A0E0G2Y5, A0A0E0GAY8, A0A0E0GCW8, A0A0E0GI02, A0A0E0GZ77, A0A0E0H0J0, A0A0E0H3E4, A0A0E0H721, A0A0E0H805, A0A0E0H8Z9, A0A0E0HB89, A0A0E0HD99, A0A0E0HDW3, A0A0E0HNM7, A0A0E0HNP4, A0A0E0HSB4, A0A0E0HT63, A0A0E0HUM8, A0A0E0HVP7, A0A0E0I3E0, A0A0E0IA83, A0A0E0IDI2, A0A0E0IEB5, A0A0E0IFK4, A0A0E0IFK7, A0A0E0IFV0, A0A0E0ILL1, A0A0E0IM57, A0A0E0IUS2, A0A0E0IWB0, A0A0E0IYM3, A0A0E0J426, A0A0E0J6M9, A0A0E0JAW9
Mostly uncharacterized, incl. Protein BPS1, chloroplastic, and Uncharacterized protein At1g65710-like: A0A0E0FG08, A0A0E0FI84, A0A0E0FNK7, A0A0E0FP69, A0A0E0FVF6, A0A0E0FXP5, A0A0E0G0N5, A0A0E0G2Y5, A0A0E0GAY8, A0A0E0H0J0, A0A0E0H3E4, A0A0E0H721, A0A0E0H805, A0A0E0H8Z9, A0A0E0HB89, A0A0E0HD99, A0A0E0HDW3, A0A0E0HNM7, A0A0E0HNP4, A0A0E0HSB4, A0A0E0HT63, A0A0E0HUM8, A0A0E0HVP7, A0A0E0IA83, A0A0E0IDI2, A0A0E0IFK4, A0A0E0IFV0, A0A0E0ILL1, A0A0E0IM57, A0A0E0IUS2, A0A0E0IWB0, A0A0E0IYM3, A0A0E0J6M9, A0A0E0JAW9
Mostly uncharacterized, incl. Protein BPS1, chloroplastic, and Uncharacterized protein At1g65710-like: A0A0E0FI84, A0A0E0FP69, A0A0E0G0N5, A0A0E0GAY8, A0A0E0H0J0, A0A0E0H3E4, A0A0E0H721, A0A0E0H805, A0A0E0HB89, A0A0E0HD99, A0A0E0HDW3, A0A0E0HNM7, A0A0E0HUM8, A0A0E0HVP7, A0A0E0IA83, A0A0E0IDI2, A0A0E0IFK4, A0A0E0IFV0, A0A0E0ILL1, A0A0E0IM57, A0A0E0IUS2, A0A0E0IWB0, A0A0E0IYM3, A0A0E0J6M9, A0A0E0JAW9
Mostly uncharacterized, incl. Uncharacterized protein At1g65710-like, and Cytokinin-induced F-Box protein AT3G44326-like: A0A0E0FI84, A0A0E0FP69, A0A0E0G0N5, A0A0E0H0J0, A0A0E0H3E4, A0A0E0H721, A0A0E0H805, A0A0E0HD99, A0A0E0HDW3, A0A0E0HUM8, A0A0E0HVP7, A0A0E0IDI2, A0A0E0ILL1, A0A0E0IM57, A0A0E0IUS2, A0A0E0IWB0
Mixed, incl. Uncharacterized protein At1g65710-like, and Cytokinin-induced F-Box protein AT3G44326-like: A0A0E0FP69, A0A0E0G0N5, A0A0E0H0J0, A0A0E0H3E4, A0A0E0H805, A0A0E0HUM8, A0A0E0HVP7, A0A0E0IDI2, A0A0E0ILL1, A0A0E0IM57
Mixed, incl. Uncharacterized protein At1g65710-like, and Protein of unknown function wound-induced: A0A0E0H3E4, A0A0E0H805, A0A0E0HUM8, A0A0E0IDI2, A0A0E0IM57
Mixed, incl. Stress-induced protein Di19, C-terminal, and BKI1/Probable membrane-associated kinase regulator 1/3/4: A0A0E0FI84, A0A0E0H721, A0A0E0HD99, A0A0E0HDW3, A0A0E0IUS2, A0A0E0IWB0
Mixed, incl. Phosphatidylcholine binding, and Uncharacterized protein At3g17950-like: A0A0E0GAY8, A0A0E0HB89, A0A0E0HNM7, A0A0E0IA83, A0A0E0IFV0, A0A0E0IYM3, A0A0E0J6M9
Mixed, incl. At3g27210-like, and This presumed domain is named after Emsy N Terminus (ENT). Emsy is a protein that is amplified in breast cancer and interacts with BRCA2. The N terminus of this protein is found to be similar to other vertebrate and plant proteins of unknown ...: A0A0E0FVF6, A0A0E0FXP5, A0A0E0H8Z9, A0A0E0HSB4, A0A0E0HT63
Mixed, incl. Putative nuclear localisation signal, and Regulation of gibberellic acid mediated signaling pathway: A0A0E0GCW8, A0A0E0GI02, A0A0E0I3E0, A0A0E0IFK7, A0A0E0J426
Mixed, incl. BKI1/Probable membrane-associated kinase regulator 1/3/4, and Mitochondrial termination factor repeats: A0A0E0FLK4, A0A0E0G4M5, A0A0E0G9Z6, A0A0E0HE85, A0A0E0HFM3
Mostly uncharacterized, incl. Ovate protein family, and Transferase family: A0A0E0FIC6, A0A0E0FQ36, A0A0E0FST3, A0A0E0FUG3, A0A0E0FW34, A0A0E0FWG2, A0A0E0FXI8, A0A0E0FZC9, A0A0E0G1L6, A0A0E0G446, A0A0E0G4K1, A0A0E0G5W2, OrniCt032, A0A0E0G7T8, A0A0E0G7V1, A0A0E0GAJ1, A0A0E0GBD7, A0A0E0GCF0, A0A0E0GED3, A0A0E0GMI9, A0A0E0GP25, A0A0E0GP27, A0A0E0GP58, A0A0E0GSI5, A0A0E0GUL5, A0A0E0GWQ8, A0A0E0H4P5, A0A0E0H5G5, A0A0E0H5I4, A0A0E0H905, A0A0E0HAB9, A0A0E0HF53, A0A0E0HP03, A0A0E0HS55, A0A0E0HT35, A0A0E0HT36, A0A0E0HTB9, A0A0E0HV59, A0A0E0HW37, A0A0E0HWJ0, A0A0E0HYP9, A0A0E0I0C2, A0A0E0I239, A0A0E0I3I2, A0A0E0I525, A0A0E0ICH3, A0A0E0IEK2, A0A0E0IES7, A0A0E0IEY3, A0A0E0IF66, A0A0E0IFH4, A0A0E0IHN1, A0A0E0IJK2, A0A0E0ISH2, A0A0E0IVF6, A0A0E0IVH9, A0A0E0IWB6, A0A0E0IZT1, A0A0E0J0N3, A0A0E0J5I9
Mixed, incl. Ovate protein family, and Transferase family: A0A0E0FIC6, A0A0E0FQ36, A0A0E0FST3, A0A0E0FW34, A0A0E0FWG2, A0A0E0FXI8, A0A0E0FZC9, A0A0E0G1L6, A0A0E0G446, A0A0E0G4K1, A0A0E0G5W2, OrniCt032, A0A0E0G7T8, A0A0E0G7V1, A0A0E0GAJ1, A0A0E0GBD7, A0A0E0GCF0, A0A0E0GED3, A0A0E0GMI9, A0A0E0GP25, A0A0E0GP27, A0A0E0GP58, A0A0E0GSI5, A0A0E0GUL5, A0A0E0GWQ8, A0A0E0H4P5, A0A0E0H5G5, A0A0E0H905, A0A0E0HAB9, A0A0E0HF53, A0A0E0HS55, A0A0E0HT35, A0A0E0HT36, A0A0E0HWJ0, A0A0E0HYP9, A0A0E0I239, A0A0E0I3I2, A0A0E0I525, A0A0E0ICH3, A0A0E0IEK2, A0A0E0IES7, A0A0E0IEY3, A0A0E0IF66, A0A0E0IHN1, A0A0E0IJK2, A0A0E0ISH2, A0A0E0IVF6, A0A0E0IVH9, A0A0E0IWB6, A0A0E0IZT1, A0A0E0J0N3, A0A0E0J5I9
Mostly uncharacterized, incl. Ovate protein family, and Plant protein of unknown function (DUF868): A0A0E0FIC6, A0A0E0FQ36, A0A0E0FW34, A0A0E0FWG2, A0A0E0FZC9, A0A0E0G1L6, A0A0E0G446, A0A0E0G4K1, OrniCt032, A0A0E0G7T8, A0A0E0G7V1, A0A0E0GAJ1, A0A0E0GBD7, A0A0E0GCF0, A0A0E0GP58, A0A0E0GSI5, A0A0E0GUL5, A0A0E0GWQ8, A0A0E0H4P5, A0A0E0H5G5, A0A0E0H905, A0A0E0HAB9, A0A0E0HF53, A0A0E0HS55, A0A0E0HT35, A0A0E0I239, A0A0E0I3I2, A0A0E0I525, A0A0E0ICH3, A0A0E0IEK2, A0A0E0IES7, A0A0E0IEY3, A0A0E0IF66, A0A0E0IHN1, A0A0E0IJK2, A0A0E0ISH2, A0A0E0IVF6, A0A0E0IVH9, A0A0E0IWB6, A0A0E0IZT1, A0A0E0J0N3, A0A0E0J5I9
Mostly uncharacterized, incl. Plant protein of unknown function (DUF868), and Ovate protein family: A0A0E0FW34, A0A0E0FWG2, A0A0E0G1L6, A0A0E0G4K1, OrniCt032, A0A0E0G7T8, A0A0E0G7V1, A0A0E0GAJ1, A0A0E0GSI5, A0A0E0GUL5, A0A0E0GWQ8, A0A0E0H5G5, A0A0E0H905, A0A0E0HAB9, A0A0E0HF53, A0A0E0HS55, A0A0E0HT35, A0A0E0I239, A0A0E0I3I2, A0A0E0ICH3, A0A0E0IEK2, A0A0E0IES7, A0A0E0IEY3, A0A0E0IF66, A0A0E0IJK2, A0A0E0IVF6, A0A0E0IVH9, A0A0E0IZT1, A0A0E0J0N3, A0A0E0J5I9
